# Vitamin B6 metabolism - Janthinobacterium svalbardensis
KEGG pathway jsv00750
Organism: Janthinobacterium svalbardensis (Prokaryotes > Bacteria > Betaproteobacteria > Janthinobacterium)
The steps and any description are KEGG's general ones. This genome's genes are matched to them by orthology.
Class: Metabolism > Metabolism of cofactors and vitamins

Pyridoxal phosphate biosynthesis, erythrose-4P => pyridoxal-P (module M00124, partly present):
1) D-Erythrose 4-phosphate <=> 4-Phospho-D-erythronate. Reaction R01825. No gene is listed for this step.
2) 4-Phospho-D-erythronate <=> 2-Oxo-3-hydroxy-4-phosphobutanoate. Reaction R04210. No gene is listed for this step.
3) 2-Oxo-3-hydroxy-4-phosphobutanoate <=> O-Phospho-4-hydroxy-L-threonine. O-Phospho-4-hydroxy-L-threonine + 2-Oxoglutarate <=> 2-Oxo-3-hydroxy-4-phosphobutanoate + L-Glutamate (R05085, EC 2.6.1.52). Catalysed by phosphoserine aminotransferase: CNX70_08150.
4) O-Phospho-4-hydroxy-L-threonine => 2-Amino-3-oxo-4-phosphonooxybutyrate. O-Phospho-4-hydroxy-L-threonine + NAD+ <=> 2-Amino-3-oxo-4-phosphonooxybutyrate + NADH + H+ (R05681, EC 1.1.1.262). Catalysed by 4-hydroxythreonine-4-phosphate dehydrogenase: CNX70_27200.
5) 2-Amino-3-oxo-4-phosphonooxybutyrate => 3-Amino-2-oxopropyl phosphate. 2-Amino-3-oxo-4-phosphonooxybutyrate <=> 3-Amino-2-oxopropyl phosphate + CO2 (R07406, EC 1.1.1.262). Catalysed by 4-hydroxythreonine-4-phosphate dehydrogenase: CNX70_27200.
6) 3-Amino-2-oxopropyl phosphate => Pyridoxine phosphate. 3-Amino-2-oxopropyl phosphate + 1-Deoxy-D-xylulose 5-phosphate <=> Pyridoxine phosphate + Orthophosphate + 2 H2O (R05838, EC 2.6.99.2). Catalysed by pyridoxine 5-phosphate synthase: CNX70_20045, CNX70_24715.
7) Pyridoxine phosphate => Pyridoxal phosphate. Reaction R00278. No gene is listed for this step.

Further reactions:
  O-Phospho-4-hydroxy-L-threonine => 4-Hydroxy-L-threonine. O-Phospho-4-hydroxy-L-threonine + H2O <=> 4-Hydroxy-L-threonine + Orthophosphate (R05086, EC 4.2.3.1). Catalysed by threonine synthase: CNX70_14725.
